AGORA2 Proteiniphilum acetatigenes DSM 18083: Phenylalanine metabolism
Organism: Proteiniphilum acetatigenes DSM 18083
11 reactions and 10 genes.
Reactions are grouped by the subsystem they have in other AGORA2 strains.

- D-Erythrose 4-phosphate + H2O + Phosphoenolpyruvate -> 2-Dehydro-3-deoxy-D-arabino-heptonate 7-phosphate + phosphate in the cytoplasm. 3-deoxy-D-arabino-heptulosonate 7-phosphate synthetase (EC 4.1.2.15), encoded by unknown genes and F597_RS0103625. MetaNetX MNXR1486.
- 2-Dehydro-3-deoxy-D-arabino-heptonate 7-phosphate -> 3-Dehydroquinate + phosphate in the cytoplasm. 3-dehydroquinate synthase (EC 4.2.3.4), encoded by F597_RS0101330. MetaNetX MNXR1594.
- 3-Dehydroquinate -> 3-Dehydroshikimate + H2O in the cytoplasm. 3-dehydroquinate dehydratase, irreversible (EC 4.2.1.10), encoded by F597_RS0104575. MetaNetX MNXR55233.
- 3-Dehydroshikimate + H+ + NADPH <-> NADP+ + Shikimate in the cytoplasm. shikimate dehydrogenase (EC 1.1.1.25), encoded by F597_RS0102045. MetaNetX MNXR55917.
- ATP + Shikimate -> ADP + H+ + Shikimate 5-phosphate in the cytoplasm. shikimate kinase (EC 2.7.1.71), encoded by F597_RS0109505. MetaNetX MNXR4842.
- Phosphoenolpyruvate + Shikimate 5-phosphate <-> 5-O-(1-Carboxyvinyl)-3-phosphoshikimate + phosphate in the cytoplasm. 3-phosphoshikimate 1-carboxyvinyltransferase (EC 2.5.1.19), encoded by F597_RS0109070. MetaNetX MNXR4464.
- 5-O-(1-Carboxyvinyl)-3-phosphoshikimate -> chorismate + phosphate in the cytoplasm. chorismate synthase (EC 4.2.3.5), encoded by F597_RS0110550. MetaNetX MNXR1160.
- chorismate -> Prephenate in the cytoplasm. chorismate mutase (EC 5.4.99.5), no gene assigned. MetaNetX MNXR1159.
- L-Arogenate + Oxaloacetate <-> L-aspartate + Prephenate in the cytoplasm. L-arogenate:2-oxoglutarate aminotransferase (EC 2.6.1.57), encoded by F597_RS0103620. MetaNetX MNXR8691.
- H+ + Prephenate -> CO2 + H2O + keto-phenylpyruvate in the cytoplasm. prephenate dehydratase (EC 4.2.1.51), encoded by F597_RS0103610. MetaNetX MNXR4404.
- 2-Oxoglutarate + L-phenylalanine <-> L-glutamate + keto-phenylpyruvate in the cytoplasm. Phenylalanine Transaminase (EC 2.6.1.1, 2.6.1.42, 2.6.1.5, 2.6.1.57, 2.6.1.58, 2.6.1.9), encoded by F597_RS0103620 or (F597_RS0107650 and unknown gene). Rhea 25155; KEGG R00694; MetaNetX MNXR102631.